Organism: Drosophila melanogaster

Inferred computationally, by protein orthology, from the curated human pathway; names of forms and residue numbers follow that pathway's proteins.

Steps in order:

1. AKT phosphorylates FOXO1A
Equation: foxo(1-655) + 3 ATP -> phospho-foxo(1-655) {O-phospho-L-threonine at 24, O-phospho-L-serine at 256, O-phospho-L-serine at 319} + 3 ADP
Location: nucleoplasm
Enzyme or catalyst: Active AKT, protein serine/threonine kinase activity (EC 2.7.11.-)
Where:
  Active AKT = any of p-T308,S473-AKT1 (Akt), p-T309,S474-AKT2 (Akt), p-T305,S472-AKT3 (Akt)
  p-T308,S473-AKT1 (Akt): with O-phospho-L-threonine at 308, O-phospho-L-serine at 473
  p-T309,S474-AKT2 (Akt): with O-phospho-L-threonine at 309, O-phospho-L-serine at 474
  p-T305,S472-AKT3 (Akt): with O-phospho-L-threonine at 305, O-phospho-L-serine at 472
PMID: 12114024, 12228231, 16540465
Next: step 2

2. Phosphorylated FOXO1A is excluded from the nucleus
Equation: phospho-foxo(1-655) {O-phospho-L-threonine at 24, O-phospho-L-serine at 256, O-phospho-L-serine at 319} [nucleoplasm] -> phospho-foxo(1-655) {O-phospho-L-threonine at 24, O-phospho-L-serine at 256, O-phospho-L-serine at 319} [cytosol]
PMID: 12228231

Members (2): Akt, foxo

Pathway: AKT-mediated inactivation of FOXO1A
Reactome R-DME-211163; GO: regulation of type B pancreatic cell development (GO:2000074)

Part of: Regulation of gene expression in beta cells

PMID: 12228231